Photosynthesis > CAM/C4 photosynthesis > phosphoenolpyruvate (PEP) carboxylase activity > PEP carboxylase regulatory kinase (PPCK)
Arabidopsis thaliana, MapMan bin assignment (PLAZA 5.0)

Identifier: 1.4.1.2
Parent bin: Photosynthesis > CAM/C4 photosynthesis > phosphoenolpyruvate (PEP) carboxylase activity

Genes assigned to this bin (2):
- PPCK2 (phosphoenolpyruvate carboxylase kinase 2)
- PPCK1 (phosphoenolpyruvate carboxylase kinase 1)
